Enterobacterial common antigen biosynthesis in Pantoea coffeiphila

Class: Bacterial outer membrane biogenesis. Proteins placed by automatic annotation (unreviewed entries).

Member: dTDP-4-amino-4,6-dideoxygalactose transaminase (EC 2.6.1.59). Genes: wecE (CQW29_23335, A0A2S9I5G7)
  dTDP-4-amino-4,6-dideoxy-alpha-D-galactose + 2-oxoglutarate = dTDP-4-dehydro-6-deoxy-alpha-D-glucose + L-glutamate [RHEA:10368]
Member: UDP-N-acetylglucosamine 2-epimerase (non-hydrolyzing) (EC 5.1.3.14). Genes: wecB (CQW29_23320, A0A2S9I5F1)
  UDP-N-acetyl-alpha-D-glucosamine = UDP-N-acetyl-alpha-D-mannosamine [RHEA:17213]
Member: UDP-N-acetyl-D-mannosamine dehydrogenase (EC 1.1.1.336). Genes: wecC (CQW29_23325, A0A2S9I5F4)
  UDP-N-acetyl-alpha-D-mannosamine + 2 NAD(+) + H2O = UDP-N-acetyl-alpha-D-mannosaminouronate + 2 NADH + 3 H(+) [RHEA:25780]
Member: UDP-N-acetylglucosamine--undecaprenyl-phosphate N-acetylglucosaminephosphotransferase (EC 2.7.8.33). Genes: wecA (CQW29_23310, A0A2S9I5G9), wecA (CQW29_03970, A0A2S9IGB4)
  di-trans,octa-cis-undecaprenyl phosphate + UDP-N-acetyl-alpha-D-glucosamine = N-acetyl-alpha-D-glucosaminyl-di-trans,octa-cis-undecaprenyl diphosphate + UMP [RHEA:28090]
Member: lipopolysaccharide N-acetylmannosaminouronosyltransferase (EC 2.4.1.180). Genes: wecG (CQW29_23355, A0A2S9I5P6)
  UDP-N-acetyl-alpha-D-mannosaminouronate + N-acetyl-alpha-D-glucosaminyl-di-trans,octa-cis-undecaprenyl diphosphate = beta-D-ManNAcA-(1->4)-alpha-D-GlcNAc-di-trans,octa-cis-undecaprenyl diphosphate + UDP + H(+) [RHEA:28366]
Member: TDP-N-acetylfucosamine:lipid II N-acetylfucosaminyltransferase (EC 2.4.1.325). Genes: wecF (CQW29_23345, A0A2S9I5F2)
  beta-D-ManNAcA-(1->4)-alpha-D-GlcNAc-di-trans,octa-cis-undecaprenyl diphosphate + dTDP-4-acetamido-4,6-dideoxy-alpha-D-galactose = alpha-D-FucNAc4-(1->4)-beta-D-ManNAcA-(1->4)-D-GlcNAc-undecaprenyl diphosphate + dTDP + H(+) [RHEA:28759]
Member: dTDP-4-amino-4,6-dideoxy-D-galactose acyltransferase (EC 2.3.1.210). Genes: wecD (CQW29_23330, A0A2S9I5G6)
  dTDP-4-amino-4,6-dideoxy-alpha-D-galactose + acetyl-CoA = dTDP-4-acetamido-4,6-dideoxy-alpha-D-galactose + CoA + H(+) [RHEA:34443]
Other members. Genes: wzyE (CQW29_23350, A0A2S9I5F0), wzzE (CQW29_23315, A0A2S9I5F3), wzxE (CQW29_23340, A0A2S9I5I7), wecH (CQW29_15630, A0A2S9I9X8)
